Clusters of the STRING functional association network
Organism: Staphylococcus saprophyticus

Mixed, incl. Small ribosomal subunit, and mRNA binding: rpsG, rpsJ, rplD, rpsC, rpsE, infA
Mixed, incl. Bacterial PH domain, and STAS domain: AMG19871.1, AMG19872.1, AMG19873.1, ydcD, AMG19877.1, AMG19878.1, AMG19879.1, rsbW, sigB, AMG19882.1, AMG19883.1
Mixed, incl. STAS domain, and Sigma factor: AMG19878.1, AMG19879.1, rsbW, sigB, AMG19882.1, AMG19883.1
Bacterial PH domain, and Endonuclease: AMG19871.1, AMG19872.1, AMG19873.1, ydcD, AMG19877.1
Mixed, incl. HhH-GPD domain, and Esterase/lipase: AMG19013.1, AMG19014.1, AMG19985.1, mutY, AMG19987.1, AMG19988.1
Mixed, incl. BCCT, betaine/carnitine/choline family transporter, and Exonuclease activity: AMG19133.1, AMG19316.1, AMG19979.1, recX, AMG19982.1, AMG20146.1, AMG20147.1, AMG20439.1, AMG20440.1, AMG20441.1, AMG20442.1, AMG20443.1, brnQ-2, AMG20445.1, AMG20510.1, sbcD, AMG20512.1, AMG20513.1, AMG20514.1, AMG20822.1, AMG20823.1, AMG20824.1, AMG20851.1, AMG20852.1, AMG20853.1, AMG20854.1, AMG20886.1, AMG20887.1, AMG20888.1, addA, addB, lepB, lepB-2, AMG20892.1, AMG20966.1
Mixed, incl. BCCT, betaine/carnitine/choline family transporter, and Exonuclease activity: AMG19133.1, AMG19316.1, AMG19979.1, recX, AMG19982.1, AMG20146.1, AMG20147.1, AMG20439.1, AMG20440.1, AMG20441.1, AMG20442.1, AMG20443.1, brnQ-2, AMG20445.1, AMG20510.1, sbcD, AMG20512.1, AMG20513.1, AMG20514.1, AMG20886.1, AMG20887.1, AMG20888.1, addA, addB, lepB, lepB-2, AMG20892.1
Mixed, incl. Organic hydroxy compound catabolic process, and Peptidase S26: AMG19979.1, recX, AMG19982.1, AMG20146.1, AMG20147.1, AMG20510.1, sbcD, AMG20512.1, AMG20513.1, AMG20514.1, AMG20886.1, AMG20887.1, AMG20888.1, addA, addB, lepB, lepB-2, AMG20892.1
Mixed, incl. Peptidase S26, and Acetoin catabolic process: AMG19979.1, recX, AMG19982.1, AMG20146.1, AMG20147.1, AMG20886.1, AMG20887.1, AMG20888.1, addA, addB, lepB, lepB-2, AMG20892.1
PD-(D/E)XK nuclease superfamily, and Protein of unknown function (DUF418): AMG20886.1, AMG20887.1, AMG20888.1, addA, addB
Acetoin catabolic process, and DJ-1/PfpI: AMG19979.1, recX, AMG19982.1, AMG20146.1, AMG20147.1
Mixed, incl. AAA domain, and Mre11 nuclease, N-terminal metallophosphatase domain: AMG20510.1, sbcD, AMG20512.1, AMG20513.1, AMG20514.1
Mixed, incl. Branched-chain amino acid transport, and ClpA/B family: AMG20440.1, AMG20441.1, AMG20442.1, AMG20443.1, brnQ-2
Mixed, incl. Alanine transport, and Putative esterase: AMG20851.1, AMG20852.1, AMG20853.1, AMG20854.1, AMG20966.1
Mixed, incl. Succinyl-diaminopimelate desuccinylase activity, and Steroid metabolic process: AMG19337.1, AMG19443.1, AMG19462.1, AMG20127.1, AMG20128.1, AMG20129.1, AMG20130.1, pepV, dat, AMG20133.1, trmB, AMG20135.1
Mixed, incl. Steroid metabolic process, and Aminotransferase class IV: AMG20127.1, AMG20128.1, AMG20129.1, AMG20130.1, dat
Mixed, incl. Histidine metabolism, and GGDEF domain: AMG18895.1, AMG18896.1, nnrD, hutH, serS, AMG19158.1, AMG19159.1, AMG19161.1, AMG19162.1, dnaB, hutG, hutU, hutI, AMG20160.1
Histidine metabolism, and NRAMP family: AMG18895.1, AMG18896.1, hutH, hutG, hutU, hutI, AMG20160.1
Mixed, incl. GGDEF domain, and DNA helicase, DnaB-like, N-terminal: nnrD, serS, AMG19158.1, AMG19159.1, AMG19161.1, AMG19162.1, dnaB
Mixed, incl. Adhesin B, and Transporter complex: AMG18812.1, AMG18813.1, AMG18814.1, AMG18815.1, AMG19479.1, adcA, AMG21065.1, AMG20300.1, dnaG, AMG20303.1, AMG20304.1, cshB, nfo, AMG20307.1, AMG20308.1, AMG20309.1, AMG20360.1, AMG20361.1, AMG20362.1, xerD, AMG20771.1, mntH, AMG20992.1, AMG20993.1
Mixed, incl. Adhesin B, and ABC transporter, TroCD-like: AMG18812.1, AMG18813.1, AMG18814.1, AMG18815.1, AMG19479.1, adcA, AMG21065.1, AMG20300.1, dnaG, AMG20303.1, AMG20304.1, cshB, nfo, AMG20307.1, AMG20308.1, AMG20309.1, AMG20771.1, mntH
Adhesin B, and ABC transporter, TroCD-like: AMG18812.1, AMG18813.1, AMG18814.1, AMG18815.1, AMG19479.1, adcA, AMG20307.1, AMG20308.1
Mixed, incl. ADP binding, and Response to nutrient: AMG21065.1, AMG20300.1, dnaG, AMG20303.1, AMG20304.1
Mixed, incl. Establishment of competence for transformation, and Antibiotic biosynthetic process: AMG19069.1, AL528_02995, AL528_03595, valS, AMG20215.1, AMG20216.1, AMG20217.1, AMG20218.1, AMG20219.1, AMG20313.1, AMG20315.1, AMG20317.1, AMG20318.1, AMG20319.1, AMG20320.1, AMG20321.1, AMG20322.1, AMG20323.1, AMG20324.1, AMG20325.1, AMG21016.1, AMG21017.1, AMG21018.1, AMG21019.1
Mixed, incl. Establishment of competence for transformation, and Antibiotic biosynthetic process: AMG19069.1, AL528_02995, AMG20313.1, AMG20315.1, AMG20317.1, AMG20318.1, AMG20319.1, AMG20320.1, AMG20321.1, AMG20322.1, AMG20323.1, AMG20324.1, AMG20325.1, AMG21016.1, AMG21017.1, AMG21018.1, AMG21019.1
Establishment of competence for transformation, and MTH1187/YkoF-like: AMG20313.1, AMG20315.1, AMG20317.1, AMG20319.1, AMG20320.1, AMG20321.1, AMG20322.1, AMG20323.1, AMG20324.1, AMG20325.1
Establishment of competence for transformation: AMG20319.1, AMG20320.1, AMG20321.1, AMG20322.1, AMG20324.1
Mixed, incl. Aspartic-type peptidase activity, and Aminoacyl-tRNA synthetase, class Ia: valS, AMG20215.1, AMG20217.1, AMG20218.1, AMG20219.1
Mixed, incl. Nucleobase-containing compound catabolic process, and Deoxynucleoside kinase: AMG18875.1, AMG18876.1, tadA, AMG18878.1, AMG18879.1, AMG19107.1, AMG19326.1, rbsK, deoD, deoC, deoA, deoB, AMG19820.1, AMG20290.1, AMG20291.1, AMG20292.1, AMG20293.1, AMG20295.1, cdd, era, recO, AMG20428.1, AMG20843.1
Mixed, incl. Nucleotide catabolic process, and Deoxynucleoside kinase: AMG18875.1, AMG18876.1, tadA, AMG18878.1, AMG18879.1, AMG19107.1, AMG19326.1, rbsK, deoD, deoC, deoA, deoB, AMG19820.1, AMG20843.1
Mixed, incl. Deoxyribonucleotide catabolic process, and Phosphorylase superfamily: rbsK, deoD, deoC, deoA, deoB, AMG19820.1
Deoxynucleoside kinase, and Alkanesulfonate catabolic process: AMG18875.1, AMG18876.1, tadA, AMG18878.1, AMG18879.1
Mixed, incl. AIG1 family, and Pyrimidine nucleoside metabolic process: AMG20290.1, AMG20291.1, AMG20292.1, AMG20293.1, cdd, era, recO
Mixed, incl. Glycerol metabolic process, and Phosphoric diester hydrolase activity: AMG18792.1, AMG18793.1, AMG18794.1, dhaM, dhaL, dhaK, AMG18801.1, AMG19291.1, AMG19602.1, dhaL-2, AMG20119.1, AMG20159.1, hfq, miaA, AMG20548.1, AMG20549.1, glpK, AMG20551.1, AMG20552.1, AMG20553.1, mutL, mutS, AMG20758.1
Mixed, incl. Glycerophospholipid metabolism, and Glycerol metabolism: AMG19291.1, AMG20119.1, AMG20159.1, hfq, miaA, AMG20548.1, AMG20549.1, glpK, AMG20551.1, AMG20552.1, AMG20553.1, mutL, mutS, AMG20758.1
Mixed, incl. Alditol phosphate metabolic process, and LSM domain superfamily: hfq, miaA, AMG20548.1, AMG20549.1, glpK, AMG20551.1
Mixed, incl. Ribosomal protein L7Ae/L30e/S12e/Gadd45, and Ribosomal protein L2, domain 2: AMG18928.1, gltX, rplW, efp, AMG20709.1
Glycerone kinase activity: dhaM, dhaL, dhaK, AMG19602.1, dhaL-2
Mixed, incl. Transcription regulator Rrf2, and ABC-transporter extension domain: AMG20242.1, AMG20243.1, AMG20459.1, AMG20460.1, AMG20461.1, AMG20560.1
Mixed, incl. Porphyrin and chlorophyll metabolism, and Ubiquinone and other terpenoid-quinone biosynthesis: AMG18851.1, AMG18885.1, AMG18921.1, AMG18922.1, AMG18923.1, AL528_02230, AMG19106.1, AMG21037.1, cysC, sat, AMG19110.1, AMG19111.1, AMG19112.1, cobA, cysI, AMG19115.1, cysH, AL528_02335, AMG19178.1, ssuE, AMG19784.1, AMG19989.1, hemL, AMG19991.1, AMG19992.1, perR, hemE, hemH, AMG20027.1, AL528_07805, AMG20096.1, AMG20179.1, AMG20201.1, AMG20202.1, engB, hemA, AMG20207.1, hemC, AMG20209.1, hemB, hemL-2, AMG20359.1, AMG20506.1, AMG20508.1, ctaB, ctaA, qoxA, qoxB, qoxC, qoxD, menB, AMG20831.1, menD, AMG20833.1, menA, AMG20910.1
